A KEGG organism pathway
Organism: Gloeobacter violaceus (Prokaryotes > Bacteria > Cyanobacteriota > Gloeobacter)
The steps and any description are KEGG's general ones. This genome's genes are matched to them by orthology.

Reactions:
  Phosphatidate => CDP-diacylglycerol. CTP + Phosphatidate <=> Diphosphate + CDP-diacylglycerol (R01799, EC 2.7.7.41). Catalysed by phosphatidate cytidylyltransferase: gll1396.
  1,2-Diacyl-sn-glycerol => Phosphatidate. ATP + 1,2-Diacyl-sn-glycerol <=> ADP + Phosphatidate (R02240, EC 2.7.1.107). Catalysed by diacylglycerol kinase (ATP): gll1242.
  sn-Glycero-3-phosphocholine => sn-Glycerol 3-phosphate + Choline. sn-Glycero-3-phosphocholine + H2O <=> Choline + sn-Glycerol 3-phosphate (R01030, EC 3.1.4.46). Catalysed by glycerophosphoryl diester phosphodiesterase: ORF_ID:glr4378 (glr4378).
  sn-Glycerol 3-phosphate <=> Glycerone phosphate. sn-Glycerol 3-phosphate + NAD+ <=> Glycerone phosphate + NADH + H+ (R00842, EC 1.1.1.94). Catalysed by glycerol-3-phosphate dehydrogenase (NAD(P)+): glpD (glr3667).
  1-Acyl-sn-glycerol 3-phosphate => Phosphatidate. Phosphatidate + CoA <=> 1-Acyl-sn-glycerol 3-phosphate + Acyl-CoA (R02241, EC 2.3.1.51). Catalysed by 1-acyl-sn-glycerol-3-phosphate acyltransferase: ORF_ID:gll3009 (gll3009).
  sn-Glycerol 3-phosphate <=> Glycerone phosphate. sn-Glycerol 3-phosphate + NADP+ <=> Glycerone phosphate + NADPH + H+ (R00844, EC 1.1.1.94). Catalysed by glycerol-3-phosphate dehydrogenase (NAD(P)+): glpD.
  sn-Glycerol 3-phosphate => 1-Acyl-sn-glycerol 3-phosphate. Acyl phosphate + sn-Glycerol 3-phosphate <=> 1-Acyl-sn-glycerol 3-phosphate + Orthophosphate (R12241, EC 2.3.1.275). Catalysed by acyl phosphate:glycerol-3-phosphate acyltransferase: ORF_ID:gll0663 (gll0663).
  sn-Glycero-3-phosphoethanolamine => Ethanolamine + sn-Glycerol 3-phosphate. sn-Glycero-3-phosphoethanolamine + H2O <=> Ethanolamine + sn-Glycerol 3-phosphate (R01470, EC 3.1.4.46). Catalysed by glycerophosphoryl diester phosphodiesterase: ORF_ID:glr4378.
  CDP-diacylglycerol => Phosphatidylglycerophosphate. CDP-diacylglycerol + sn-Glycerol 3-phosphate <=> CMP + Phosphatidylglycerophosphate (R01801, EC 2.7.8.5). Catalysed by CDP-diacylglycerol---glycerol-3-phosphate 3-phosphatidyltransferase: glr0301.
  Phosphatidylglycerophosphate => Phosphatidylglycerol. Phosphatidylglycerophosphate + H2O <=> Phosphatidylglycerol + Orthophosphate (R02029, EC 3.1.3.27). Catalysed by phosphatidylglycerophosphatase: ORF_ID:gll1129 (gll1129).
  Phosphatidylglycerol => Cardiolipin. 2 Phosphatidylglycerol <=> Cardiolipin + Glycerol (R07390, EC 2.7.8.-). Catalysed by cardiolipin synthase A/B: gll4078.

Name of this pathway: Glycerophospholipid metabolism - Gloeobacter violaceus
KEGG pathway gvi00564
Class: Metabolism > Lipid metabolism
